A KEGG organism pathway
Organism: Nelumbo nucifera (sacred lotus) (Eukaryotes > Plants > Eudicots > Lotus family)
Projected from a reference pathway through KEGG orthologs, so not all of it need apply to this organism.

[Reaction sequence 1]
1. Sulfate <=> Adenylyl sulfate. ATP + Sulfate <=> Diphosphate + Adenylyl sulfate (R00529, EC 2.7.7.4). Catalysed by 3'-phosphoadenosine 5'-phosphosulfate synthase: APS2 (104587996), 104595898, 104598677, APS1 (104613237).
2. Adenylyl sulfate => Sulfite. AMP + Sulfite + Glutathione disulfide <=> Adenylyl sulfate + 2 Glutathione (R05717, EC 1.8.4.9). Catalysed by adenylyl-sulfate reductase (glutathione): 104588316, 104612772.
3. Sulfite <=> Hydrogen sulfide. Hydrogen sulfide + 6 Oxidized ferredoxin + 3 H2O <=> Sulfite + 6 Reduced ferredoxin + 6 H+ (R00859, EC 1.8.7.1). Catalysed by sulfite reductase (ferredoxin): 104585910, 104597396.

[Reaction sequence 2]
1. L-Serine => O-Acetyl-L-serine. L-Serine + Acetyl-CoA <=> O-Acetyl-L-serine + CoA (R00586, EC 2.3.1.30). Catalysed by serine O-acetyltransferase: 104600763, 104603749, 104604403, 104606605.
2. O-Acetyl-L-serine + Hydrogen sulfide => L-Cysteine. O-Acetyl-L-serine + Hydrogen sulfide <=> L-Cysteine + Acetate (R00897, EC 2.5.1.47). Catalysed by cysteine synthase: 104586991, 104594239, 104596538, 104611726; L-3-cyanoalanine synthase/ cysteine synthase: CYSC1 (104610634).

[Further reactions]
  Adenylyl sulfate => 3'-Phosphoadenylyl sulfate. ATP + Adenylyl sulfate <=> ADP + 3'-Phosphoadenylyl sulfate (R00509, EC 2.7.1.25). Catalysed by adenylylsulfate kinase: 104590381, 104597676, 104608329, 104611145; 3'-phosphoadenosine 5'-phosphosulfate synthase: APS2, 104595898, 104598677, APS1.
  Sulfate <=> Adenylyl sulfate. ADP + Sulfate <=> Orthophosphate + Adenylyl sulfate (R00530, EC 2.7.7.5). Catalysed by sulfate adenylyltransferase (ADP) / adenylylsulfatase: HINT4 (104598528).
  Adenylyl sulfate => Sulfate. Adenylyl sulfate + H2O <=> AMP + Sulfate (R00531, EC 3.6.2.1). Catalysed by sulfate adenylyltransferase (ADP) / adenylylsulfatase: HINT4.
  3'-Phosphoadenylyl sulfate => Adenylyl sulfate. 3'-Phosphoadenylyl sulfate + H2O <=> Adenylyl sulfate + Orthophosphate (R00508, EC 3.1.3.7). Catalysed by 3'(2'), 5'-bisphosphate nucleotidase: 104605643, 104605708, 104612584; 3'(2'), 5'-bisphosphate nucleotidase / inositol polyphosphate 1-phosphatase: 104606715.
  Sulfite => Sulfate. Sulfite + Oxygen + H2O <=> Sulfate + Hydrogen peroxide (R00533, EC 1.8.3.1). Catalysed by sulfite oxidase: SOX (104592903).
  S-Sulfanylglutathione => Sulfite. S-Sulfanylglutathione + Oxygen + H2O <=> Glutathione + Sulfite (R08678, EC 1.13.11.18). Catalysed by sulfur dioxygenase: 104585933, 104610283.
  Methanethiol => Hydrogen sulfide. Methanethiol + Oxygen + H2O <=> Hydrogen sulfide + Formaldehyde + Hydrogen peroxide (R01851, EC 1.8.3.4). Catalysed by methanethiol oxidase: 104591214.
  Thiosulfate => Sulfite. Thiosulfate + Cyanide ion <=> Sulfite + Thiocyanate (R01931, EC 2.8.1.1). Catalysed by thiosulfate/3-mercaptopyruvate sulfurtransferase: 104587862.

The pathway described above: Sulfur metabolism - Nelumbo nucifera (sacred lotus)
KEGG pathway nnu00920
Class: Metabolism > Energy metabolism

[Modules complete in this genome]
  Cysteine biosynthesis, serine => cysteine (M00021)
  Assimilatory sulfate reduction, plants, sulfate => H2S (M00987)
